MapMan bin: Solute transport > carrier-mediated transport > DMT superfamily > nucleobase cation transporter (UPS)
Species: Sequoiadendron giganteum
Database: MapMan bin assignment (PLAZA 5.0)
Identifier: 24.2.1.2
Parent bin: Solute transport > carrier-mediated transport > DMT superfamily

Genes assigned to this bin (1):
- SEGI_36053
